S-adenosylmethioninamine biosynthesis in Thermotoga petrophila RKU-10

Class: Amine and polyamine biosynthesis. Proteins placed by automatic annotation (unreviewed entries).

Sub-pathway: S-adenosylmethioninamine from S-adenosyl-L-methionine
Step 1 of 1: adenosylmethionine decarboxylase (EC 4.1.1.50). Genes: speH (Tnap_0451, D2C6G1)
  S-adenosyl-L-methionine + H(+) = S-adenosyl 3-(methylsulfanyl)propylamine + CO2 [RHEA:15981]
